# Protein biosynthesis > translation initiation > mRNA loading > eIF4F mRNA unwinding complex > component eIF4G

Organism: Solanum tuberosum
Source: MapMan bin assignment (PLAZA 5.0)

Genes assigned to this bin (2):
- PGSC0003DMG400001850
- LOC102589798 (eukaryotic translation initiation factor 4G)

Identifier: 17.4.2.3.2
Parent bin: Protein biosynthesis > translation initiation > mRNA loading > eIF4F mRNA unwinding complex
